Porphyrin and chlorophyll metabolism in Lachancea thermotolerans
Subsystem of ecModel_batch_improved (Yeast-Species-GEMs, ec_Lachancea_thermotolerans_GEM), a genome-scale metabolic model of Lachancea thermotolerans. It holds 14 reactions and 13 genes.

1. glutamyl-tRNA synthetase, EC 6.1.1.17
   ATP + L-glutamate + tRNA(Glu) → AMP + diphosphate + Glu-tRNA(Glu)  (cytoplasm)
   Genes: C5DLH1_LACTC

2. glutamyl-tRNA synthetase, EC 6.1.1.17
   ATP + L-glutamate + tRNA(Glu) → AMP + diphosphate + Glu-tRNA(Glu)  (mitochondrion)
   Genes: C5DG68_LACTC

3. 5-aminolevulinate synthase (No1)
   H+ [mitochondrion] + L-glycine [mitochondrion] + succinyl-CoA [mitochondrion] + 0.00042215 prot_C5DI86 [cytoplasm] → 5-aminolevulinate [mitochondrion] + CO2 [mitochondrion] + CoA [mitochondrion]
   Genes: C5DI86_LACTC

4. porphobilinogen synthase (No1)
   2 5-aminolevulinate + 1.7253e-05 prot_C5DGB8 → H+ + 2 H2O + porphobilinogen  (cytoplasm)
   Genes: C5DGB8_LACTC

5. hydroxymethylbilane synthase, EC 2.5.1.61
   H2O + 4 porphobilinogen → 4 ammonium + preuroporphyrinogen  (cytoplasm)
   Genes: C5DI89_LACTC

6. uroporphyrinogen-III synthase, EC 4.2.1.75
   preuroporphyrinogen → H2O + uroporphyrinogen III  (cytoplasm)
   Genes: C5DF66_LACTC

7. uroporphyrinogen methyltransferase, EC 2.1.1.107
   2 S-adenosyl-L-methionine + uroporphyrinogen III → H+ + precorrin-2 + 2 S-adenosyl-L-homocysteine  (cytoplasm)
   Genes: C5DJK7_LACTC

8. sirohydrochlorin dehydrogenase, EC 1.3.1.76, 4.99.1.4
   NAD + precorrin-2 → H+ + NADH + sirohydrochlorin  (cytoplasm)
   Genes: C5E2Q3_LACTC

9. sirohydrochlorin ferrochetalase, EC 1.3.1.76, 4.99.1.4
   iron(2+) + sirohydrochlorin → 3 H+ + siroheme  (cytoplasm)
   Genes: C5E2Q3_LACTC

10. uroporphyrinogen decarboxylase (uroporphyrinogen III) (No1)
   4 H+ + uroporphyrinogen III + 0.00087627 prot_C5DDZ3 → 4 CO2 + coproporphyrinogen III  (cytoplasm)
   Genes: C5DDZ3_LACTC

11. coproporphyrinogen oxidase (O2 required), EC 1.3.3.3
   coproporphyrinogen III + 2 H+ + oxygen → 2 CO2 + 2 H2O + protoporphyrinogen  (cytoplasm)
   Genes: C5DE89_LACTC

12. protoporphyrinogen oxidase (No1)
   3 oxygen [mitochondrion] + 2 protoporphyrinogen [mitochondrion] + 4.6296e-05 prot_C5DJ61 [cytoplasm] → 6 H2O [mitochondrion] + 2 protoporphyrin [mitochondrion]
   Genes: C5DJ61_LACTC

13. ferrochelatase (No1)
   iron(2+) [mitochondrion] + protoporphyrin [mitochondrion] + 0.00092593 prot_C5DNA4 [cytoplasm] → ferroheme b [mitochondrion] + 2 H+ [mitochondrion]
   Genes: C5DNA4_LACTC

14. Heme O synthase (No1)
   farnesyl diphosphate [mitochondrion] + ferroheme b [mitochondrion] + H2O [mitochondrion] + 8.4175e-05 prot_C5DF41 [cytoplasm] → diphosphate [mitochondrion] + heme o [mitochondrion]
   Genes: C5DF41_LACTC

Genes: C5DE89_LACTC, C5DLH1_LACTC, C5DG68_LACTC, C5DI89_LACTC, C5E2Q3_LACTC, C5DJK7_LACTC, C5DF66_LACTC, C5DI86_LACTC, C5DNA4_LACTC, C5DF41_LACTC, C5DGB8_LACTC, C5DJ61_LACTC, C5DDZ3_LACTC